L-arginine biosynthesis in Helcococcus kunzii ATCC 51366

Class: Amino-acid biosynthesis. Proteins placed by automatic annotation (unreviewed entries).

Sub-pathway: carbamoyl phosphate from bicarbonate
Step 1 of 1: carbamoyl-phosphate synthase (glutamine-hydrolyzing) (EC 6.3.5.5); carbamoyl-phosphate synthase (ammonia) (EC 6.3.4.16). Genes: carB (HMPREF9709_00547, H3NMI6)
  hydrogencarbonate + L-glutamine + 2 ATP + H2O = carbamoyl phosphate + L-glutamate + 2 ADP + phosphate + 2 H(+) [RHEA:18633]
  hydrogencarbonate + NH4(+) + 2 ATP = carbamoyl phosphate + 2 ADP + phosphate + 2 H(+) [RHEA:18029]

Not placed at a step:
Other members. Genes: argR (HMPREF9709_00781, H3NN70)
